Glycolysis in Haploplasma axanthum NCTC10138

Genome GCF_900660745.1 (Mycoplasmota); 12 of 18 orthologous groups present.

- Pgi, Glucose-6-phosphate isomerase (COG0166; EC 5.3.1.9): EXC62_RS07625 (WP_035375630.1, 430 aa)
  alpha-D-glucose 6-phosphate = beta-D-fructose 6-phosphate
- PfkA, 6-phosphofructokinase, ATP- or PPi-dependent (COG0205; EC 2.7.1.11;EC 2.7.1.90): EXC62_RS04510 (WP_026390195.1, 414 aa), EXC62_RS04515 (WP_026390196.1, 316 aa)
  beta-D-fructose 6-phosphate + ATP = beta-D-fructose 1,6-bisphosphate + ADP + H(+); beta-D-fructose 6-phosphate + diphosphate = beta-D-fructose 1,6-bisphosphate + phosphate + H(+)
- RbsK, 6-phosphofructokinase, ribokinase family (COG0524; EC 2.7.1.11): EXC62_RS00295 (WP_026390531.1, 311 aa), EXC62_RS08255 (WP_162140181.1, 318 aa)
  beta-D-fructose 6-phosphate + ATP = beta-D-fructose 1,6-bisphosphate + ADP + H(+)
- Fba, Fructose bisphosphate aldolase, class II (COG0191; EC 4.1.2.13): EXC62_RS02040 (WP_026390604.1, 288 aa)
  beta-D-fructose 1,6-bisphosphate = D-glyceraldehyde 3-phosphate + dihydroxyacetone phosphate
- Fba1, Fructose bisphosphate aldolase, class I (COG3588; EC 4.1.2.13): EXC62_RS00655 (WP_026390334.1, 296 aa)
  beta-D-fructose 1,6-bisphosphate = D-glyceraldehyde 3-phosphate + dihydroxyacetone phosphate
- TpiA, Triosephosphate isomerase (COG0149; EC 5.3.1.1): EXC62_RS03455 (WP_035375705.1, 253 aa)
  D-glyceraldehyde 3-phosphate = dihydroxyacetone phosphate
- GapA, Glyceraldehyde-3-phosphate dehydrogenase (COG0057; EC 1.2.1.12): EXC62_RS07705 (WP_026390926.1, 337 aa)
  D-glyceraldehyde 3-phosphate + phosphate + NAD(+) = (2R)-3-phospho-glyceroyl phosphate + NADH + H(+)
- Pgk, 3-phosphoglycerate kinase (COG0126; EC 2.7.2.3): EXC62_RS03445 (WP_026390465.1, 398 aa)
  (2R)-3-phosphoglycerate + ATP = (2R)-3-phospho-glyceroyl phosphate + ADP
- GpmA, Phosphoglycerate mutase, BPG-dependent (COG0588; EC 5.4.2.11): EXC62_RS04060 (WP_026390495.1, 213 aa)
  (2R)-2-phosphoglycerate = (2R)-3-phosphoglycerate
- GpmI, Phosphoglycerate mutase, BPG-independent (COG0696; EC 5.4.2.12): EXC62_RS06990 (WP_026389949.1, 510 aa)
  (2R)-2-phosphoglycerate = (2R)-3-phosphoglycerate
- Eno, Enolase (COG0148; EC 4.2.1.11): EXC62_RS06980 (WP_026389947.1, 431 aa)
  (2R)-2-phosphoglycerate = phosphoenolpyruvate + H2O
- PykF, Pyruvate kinase (COG0469; EC 2.7.1.40): EXC62_RS04520 (WP_035375597.1, 451 aa)
  pyruvate + ATP = phosphoenolpyruvate + ADP + H(+)
Not found in this genome: Glk (COG0837), Hxk (COG5026), OxdD (COG2140), Pfk2 (COG4809), FbaB (COG1830), ApgM (COG3635)
